A KEGG organism pathway
Organism: Gordonia amarae (Prokaryotes > Bacteria > Actinomycetota > Gordonia)
Genes are placed on KEGG's reference pathway by orthology. The organism may not use every step.

## Reactions
- Cyclohexanone => epsilon-Caprolactone. Cyclohexanone + Oxygen + NADPH + H+ <=> epsilon-Caprolactone + NADP+ + H2O (R02231, EC 1.14.13.22). Catalysed by cyclohexanone monooxygenase: GII34_19765.
- epsilon-Caprolactone => 6-Hydroxyhexanoic acid. epsilon-Caprolactone + H2O <=> 6-Hydroxyhexanoic acid (R03751, EC 3.1.1.17, 3.1.1.83). Catalysed by gluconolactonase: GII34_21620; epsilon-lactone hydrolase: GII34_20600, GII34_22965, GII34_11515.
- Adipate semialdehyde => Adipate. Adipate semialdehyde + NADP+ + H2O <=> Adipate + NADPH + H+ (R05099, EC 1.2.1.4). Catalysed by NADP-dependent aldehyde dehydrogenase: GII34_11230.
- Adipyl-CoA => 5-Carboxy-2-pentenoyl-CoA. Adipyl-CoA + FAD <=> 5-Carboxy-2-pentenoyl-CoA + FADH2 (R06943, EC 1.3.99.-). Catalysed by acyl-CoA dehydrogenase: GII34_19995.
- 5-Carboxy-2-pentenoyl-CoA => (3S)-3-Hydroxyadipyl-CoA. 5-Carboxy-2-pentenoyl-CoA + H2O <=> (3S)-3-Hydroxyadipyl-CoA (R06942, EC 4.2.1.17). Catalysed by enoyl-CoA hydratase: GII34_03385, GII34_15870; 3-hydroxyacyl-CoA dehydrogenase / enoyl-CoA hydratase / 3-hydroxybutyryl-CoA epimerase: GII34_01835.
- (3S)-3-Hydroxyadipyl-CoA => 3-Oxoadipyl-CoA. (3S)-3-Hydroxyadipyl-CoA + NAD+ <=> 3-Oxoadipyl-CoA + NADH + H+ (R06941, EC 1.1.1.35). Catalysed by 3-hydroxyacyl-CoA dehydrogenase: GII34_16720; 3-hydroxyacyl-CoA dehydrogenase / enoyl-CoA hydratase / 3-hydroxybutyryl-CoA epimerase: GII34_01835.
- Cyclohexane => Cyclohexanol. Cyclohexane + Oxygen + NADH + H+ <=> Cyclohexanol + NAD+ + H2O (R06945, EC 1.14.15.3). Catalysed by alkane 1-monooxygenase: GII34_20580, GII34_06700.

## Compounds on the reference map, across all species
Cyclohexanone; Cyclohexylamine; Cyclohexanol; 2-Hydroxycyclohexan-1-one; N-(6-Aminohexanoyl)-6-aminohexanoate; epsilon-Caprolactone; 3-Oxoadipyl-CoA; 6-Aminohexanoate; Cyclohexylsulfamate; 6-Hydroxyhexan-6-olide; trans-1,2-Cyclohexanediol; 1,8-Diazacyclotetradecane-2,9-dione; Adipate semialdehyde; 6-Hydroxyhexanoic acid; Adipate; Cyclohexane-1,2-dione; epsilon-Caprolactam; Cyclohexane; N-Cyclohexylformamide; Cyclohexyl isocyanide; cis-1,2-Cyclohexanediol; Adipyl-CoA; 5-Carboxy-2-pentenoyl-CoA; (3S)-3-Hydroxyadipyl-CoA; [N-(6-Aminohexanoyl)]n; 6-Aminohexanoate cyclic oligomer

This pathway is Caprolactam degradation - Gordonia amarae.
KEGG pathway gam00930
Class: Metabolism > Xenobiotics biodegradation and metabolism

## Related pathways
- Benzoate degradation
